Pathway: Pantothenate and CoA biosynthesis - Capra hircus (goat)
KEGG pathway chx00770
Organism: Capra hircus (goat) (Eukaryotes > Animals > Mammals > Artiodactyla)
Derived from the reference map by orthology, which does not show that the pathway is active here.
Class: Metabolism > Metabolism of cofactors and vitamins

[Pyrimidine degradation, uracil => beta-alanine, thymine => 3-aminoisobutanoate (module M00046, complete in this genome)]
1) Uracil <=> 5,6-Dihydrouracil. 5,6-Dihydrouracil + NADP+ <=> Uracil + NADPH + H+ (R00978, EC 1.3.1.2). Catalysed by dihydropyrimidine dehydrogenase (NADP+): DPYD (102181553).
2) 5,6-Dihydrouracil => 3-Ureidopropionate. 5,6-Dihydrouracil + H2O <=> 3-Ureidopropionate (R02269, EC 3.5.2.2). Catalysed by dihydropyrimidinase: DPYS (102187332).
3) 3-Ureidopropionate => beta-Alanine. 3-Ureidopropionate + H2O <=> beta-Alanine + CO2 + Ammonia (R00905, EC 3.5.1.6). Catalysed by beta-ureidopropionase: UPB1 (102183534).
4) New starting compound: Thymine => (R)-5,6-Dihydrothymine. (R)-5,6-Dihydrothymine + NADP+ <=> Thymine + NADPH + H+ (R01415, EC 1.3.1.2). Catalysed by dihydropyrimidine dehydrogenase (NADP+): DPYD.
5) (R)-5,6-Dihydrothymine => (R)-3-Ureidoisobutyrate. (R)-5,6-Dihydrothymine + H2O <=> (R)-3-Ureidoisobutyrate (R03055, EC 3.5.2.2). Catalysed by dihydropyrimidinase: DPYS.
6) (R)-3-Ureidoisobutyrate => (R)-3-Amino-2-methylpropanoate. (R)-3-Ureidoisobutyrate + H2O <=> (R)-3-Amino-2-methylpropanoate + CO2 + Ammonia (R04666, EC 3.5.1.6). Catalysed by beta-ureidopropionase: UPB1.

[Further reactions]
  (R)-4'-Phosphopantothenoyl-L-cysteine => Pantetheine 4'-phosphate. (R)-4'-Phosphopantothenoyl-L-cysteine <=> Pantetheine 4'-phosphate + CO2 (R03269, EC 4.1.1.36). Catalysed by phosphopantothenoylcysteine decarboxylase: PPCDC (102190916).
  Pantetheine 4'-phosphate <=> Dephospho-CoA. ATP + Pantetheine 4'-phosphate <=> Diphosphate + Dephospho-CoA (R03035, EC 2.7.7.3). Catalysed by phosphopantetheine adenylyltransferase / dephospho-CoA kinase: COASY (102187624).
  L-Valine <=> 3-Methyl-2-oxobutanoic acid. L-Valine + 2-Oxoglutarate <=> 3-Methyl-2-oxobutanoic acid + L-Glutamate (R01214, EC 2.6.1.42). Catalysed by branched-chain amino acid aminotransferase: BCAT1 (102174196), BCAT2 (102186149).
  L-Aspartate => beta-Alanine. L-Aspartate <=> beta-Alanine + CO2 (R00489, EC 4.1.1.11). Catalysed by sulfinoalanine decarboxylase / aspartate 1-decarboxylase: GADL1 (102176564), CSAD (102180652).
  Pantothenate => D-4'-Phosphopantothenate. ATP + Pantothenate <=> ADP + D-4'-Phosphopantothenate (R03018, EC 2.7.1.33). Catalysed by type II pantothenate kinase: PANK1 (102170661), PANK2 (102177992), PANK3 (102182632).
  Dephospho-CoA => CoA. ATP + Dephospho-CoA <=> ADP + CoA (R00130, EC 2.7.1.24). Catalysed by phosphopantetheine adenylyltransferase / dephospho-CoA kinase: COASY.
  3-Aminopropanal => beta-Alanine. 3-Aminopropanal + NAD+ + H2O <=> beta-Alanine + NADH + H+ (R00904, EC 1.2.1.3). Catalysed by aldehyde dehydrogenase (NAD+): ALDH16A1 (102169617), ALDH2 (102170543), ALDH1B1 (102184718), ALDH3A2 (102189519).
  Pantetheine 4'-phosphate <=> Dephospho-CoA. Dephospho-CoA + H2O <=> Pantetheine 4'-phosphate + AMP (R03036, EC 3.6.1.9). Catalysed by ectonucleotide pyrophosphatase/phosphodiesterase family member 1/3: ENPP3 (102169872), ENPP1 (102190787).
  CoA + Apo-[acyl-carrier protein] => Acyl-carrier protein + Adenosine 3',5'-bisphosphate. CoA + Apo-[acyl-carrier protein] <=> Adenosine 3',5'-bisphosphate + Acyl-carrier protein (R01625, EC 2.7.8.-). Catalysed by 4'-phosphopantetheinyl transferase: AASDHPPT (102190336).
  Pantetheine => Pantetheine 4'-phosphate. ATP + Pantetheine <=> ADP + Pantetheine 4'-phosphate (R02971, EC 2.7.1.33). Catalysed by type II pantothenate kinase: PANK1, PANK2, PANK3.
  Pantetheine => Pantothenate. Pantetheine + H2O <=> Pantothenate + Cysteamine (R02973, EC 3.5.1.92). Catalysed by pantetheine hydrolase: VNN1 (102172899), 102173569.
  N-((R)-Pantothenoyl)-L-cysteine => (R)-4'-Phosphopantothenoyl-L-cysteine. ATP + N-((R)-Pantothenoyl)-L-cysteine <=> ADP + (R)-4'-Phosphopantothenoyl-L-cysteine (R04391, EC 2.7.1.33). Catalysed by type II pantothenate kinase: PANK1, PANK2, PANK3.

[Modules complete in this genome]
  Pyrimidine degradation, uracil => beta-alanine, thymine => 3-aminoisobutanoate (M00046)
